One subsystem of AGORA2 Paeniclostridium sordellii SSCC33587, a genome-scale metabolic model of Paeniclostridium sordellii SSCC33587, version 2.01: 5 reactions and 5 genes.
Reactions are grouped by the subsystem they have in other AGORA2 strains.

reaction | equation | compartment | EC | gene rule | PMID
Coproporphyrinogen Oxidase (O2 Required) | Coproporphyrinogen III + 2 H+ + O2 -> 2 CO2 + 2 H2O + Protoporphyrinogen IX | cytoplasm | 1.3.3.3 | Paeniclostridium_sordellii_SSCC33587__.RAST.CDS.204 | -
glutamate-1-semialdehyde aminotransferase | L-Glutamate 1-semialdehyde <-> 5-Amino-4-oxopentanoate | cytoplasm | 5.4.3.8 | Paeniclostridium_sordellii_SSCC33587__.RAST.CDS.1871 | -
Porphobilinogen Synthase | 2 5-Amino-4-oxopentanoate -> 2 H2O + H+ + Porphobilinogen | cytoplasm | 4.2.1.24 | Paeniclostridium_sordellii_SSCC33587__.RAST.CDS.1872 | -
Hydroxymethylbilane Synthase | H2O + 4 Porphobilinogen -> Hydroxymethylbilane + 4 Ammonium | cytoplasm | 2.5.1.61, 4.3.1.8 | Paeniclostridium_sordellii_SSCC33587__.RAST.CDS.1874 | -
Uroporphyrinogen-Iii Synthase | Hydroxymethylbilane -> H2O + Uroporphyrinogen III | cytoplasm | 4.2.1.75 | Paeniclostridium_sordellii_SSCC33587__.RAST.CDS.1873 | -

Genes: Paeniclostridium_sordellii_SSCC33587__.RAST.CDS.204, Paeniclostridium_sordellii_SSCC33587__.RAST.CDS.1871, Paeniclostridium_sordellii_SSCC33587__.RAST.CDS.1874, Paeniclostridium_sordellii_SSCC33587__.RAST.CDS.1872, Paeniclostridium_sordellii_SSCC33587__.RAST.CDS.1873

Subsystem: Heme synthesis